Organism: Halorubrum californiense DSM 19288. Proteins placed by automatic annotation (unreviewed entries).

Sub-pathway: cob(II)yrinate a,c-diamide from sirohydrochlorin (anaerobic route)
Step 10 of 10: cobyrinate a,c-diamide synthase (glutamine-hydrolyzing) (EC 6.3.5.11). Genes: cbiA (C463_09199, M0E7R8)
  cob(II)yrinate + 2 L-glutamine + 2 ATP + 2 H2O = cob(II)yrinate a,c diamide + 2 L-glutamate + 2 ADP + 2 phosphate + 2 H(+) [RHEA:26289]

Sub-pathway: adenosylcobalamin from cob(II)yrinate a,c-diamide
Step 7 of 7: adenosylcobinamide-GDP ribazoletransferase (EC 2.7.8.26). Genes: cobS (C463_09189, M0E9T5)
  alpha-ribazole + adenosylcob(III)inamide-GDP = adenosylcob(III)alamin + GMP + H(+) [RHEA:16049]
  alpha-ribazole 5'-phosphate + adenosylcob(III)inamide-GDP = adenosylcob(III)alamin 5'-phosphate + GMP + H(+) [RHEA:23560]

Not placed at a step:
Other members. Genes: cobQ (C463_09164, M0E9S9), cobD (C463_09194, M0EBN2), C463_00260 (M0EMQ2), C463_00255 (M0EMU0), C463_00305 (M0EMV0), C463_00320 (M0EPR4), C463_00315 (M0EQ80)

Pathway: adenosylcobalamin biosynthesis (cofactor biosynthesis) in Halorubrum californiense DSM 19288.
